A KEGG organism pathway
Organism: Manis javanica (Malayan pangolin) (Eukaryotes > Animals > Mammals > Pholidota)
Projected from a reference pathway through KEGG orthologs, so not all of it need apply to this organism.

Interactions and regulation (reference wiring, genes placed by orthology)
  LYN/118968537 [LYN] phosphorylates CD79A, CD79B, BTK, SYK and CD19.
  LYN/118968537 [LYN] activates DAPP1 by phosphorylation.
  SYK phosphorylates BLNK and PLCG2.
  SYK activates PIK3AP1 by phosphorylation.
  BLNK binds BTK and GRB2.
  BTK phosphorylates PLCG2.
  PLCG2 binds BLNK.
  PLCG2 is linked to RASGRP3 and PRKCB via Diacylglycerol.
  PLCG2 activates D-myo-Inositol 1,4,5-trisphosphate.
  PRKCB activates CARD11 by phosphorylation.
  RASGRP3 activates HRAS group (HRAS, KRAS, NRAS, 118967667 [HRAS], 140842982 [HRAS], 140843067 [HRAS]).
  HRAS group acts indirectly on FOS/JUN.
  HRAS group activates RAF1.
  RAF1 activates MAP2K1/MAP2K2 by phosphorylation.
  MAP2K1/MAP2K2 activates MAPK3/MAPK1 by phosphorylation.
  MAPK3/MAPK1 activates FOS/JUN by phosphorylation.
  GRB2 binds SOS1/SOS2.
  SOS1/SOS2 activates RASGRP3.
  PIK3AP1 binds PIK3CD group (PIK3CD, PIK3CB, PIK3CA, PIK3R2, PIK3R1, PIK3R3).
  PIK3CD group is linked to AKT2/AKT3/AKT1 via Phosphatidylinositol-3,4,5-trisphosphate.
  AKT2/AKT3/AKT1 inhibits GSK3B by phosphorylation.
  AKT2/AKT3/AKT1 phosphorylates the complex of IKBKB + IKBKG + CHUK.
  DAPP1 activates RAC1/RAC2.
  CD19 activates PIK3CD group and VAV2/VAV3/VAV1.
  PTPN6 binds 108386624 [LILR] group (108386624 [LILR], 108403805 [LILR], 140843038 [LILR], 140847225 [LILR]), CD22 and CD72.
  PTPN6 inhibits BTK and SYK by dephosphorylation.
  BLK activates PLCG2 by phosphorylation.
  VAV2/VAV3/VAV1 binds BLNK.
  VAV2/VAV3/VAV1 activates RAC1/RAC2.
  Calcium cation activates PPP3CA group (PPP3CA, PPP3CC, PPP3CB, PPP3R2, PPP3R1).
  PPP3CA group dephosphorylates NFATC2/NFATC1/NFATC3.
  INPP5D/INPPL1 inhibits Phosphatidylinositol-3,4,5-trisphosphate by dephosphorylation.
  The complex of MALT1 + BCL10 + CARD11 activates IKBKG by ubiquitination.
  IKBKB phosphorylates NFKBIB/NFKBIA/NFKBIE.
  NFKBIB/NFKBIA/NFKBIE dissociates from NFKB1/RELA.

Genes
  PIK3CD (108390365): phosphatidylinositol 4,5-bisphosphate 3-kinase catalytic subunit delta isoform isoform X1 [K00922; EC 2.7.1.153]
  PIK3CB (108400388): phosphatidylinositol 4,5-bisphosphate 3-kinase catalytic subunit beta isoform isoform X3 [K00922; EC 2.7.1.153]
  PIK3CA (108406544): phosphatidylinositol 4,5-bisphosphate 3-kinase catalytic subunit alpha isoform [K00922; EC 2.7.1.153]
  NFKB1 (108391706): nuclear factor NF-kappa-B p105 subunit [K02580]
  NFKBIB (108395444): NF-kappa-B inhibitor beta [K02581]
  PIK3R2 (108383561): phosphatidylinositol 3-kinase regulatory subunit beta [K02649]
  PIK3R1 (108390475): phosphatidylinositol 3-kinase regulatory subunit alpha isoform X2 [K02649]
  PIK3R3 (108395975): phosphatidylinositol 3-kinase regulatory subunit gamma isoform X2 [K02649]
  HRAS (108408627): GTPase HRas isoform X1 [K02833]
  118967667: GTPase HRas-like isoform X1 [K02833]
  140842982: GTPase HRas [K02833]
  140843067: GTPase HRas [K02833]
  GSK3B (108389003): glycogen synthase kinase-3 beta isoform X1 [K03083; EC 2.7.11.26]
  INPP5D (108385696): phosphatidylinositol 3,4,5-trisphosphate 5-phosphatase 1 [K03084; EC 3.1.3.86]
  SOS1 (108385648): son of sevenless homolog 1 isoform X1 [K03099]
  SOS2 (108391894): son of sevenless homolog 2 isoform X1 [K03099]
  PPP3CA (108391436): protein phosphatase 3 catalytic subunit alpha isoform X1 [K04348; EC 3.1.3.16]
  PPP3CC (108393196): serine/threonine-protein phosphatase 2B catalytic subunit gamma isoform isoform X1 [K04348; EC 3.1.3.16]
  PPP3CB (108398753): serine/threonine-protein phosphatase 2B catalytic subunit beta isoform isoform X1 [K04348; EC 3.1.3.16]
  GRB2 (108400653): growth factor receptor-bound protein 2 [K04364]
  RAF1 (108394341): RAF proto-oncogene serine/threonine-protein kinase isoform X1 [K04366; EC 2.7.11.1]
  MAP2K1 (108392139): dual specificity mitogen-activated protein kinase kinase 1 isoform X1 [K04368; EC 2.7.12.2]
  MAP2K2 (108385046): dual specificity mitogen-activated protein kinase kinase 2 isoform X3 [K04369; EC 2.7.12.2]
  MAPK3 (108398454): mitogen-activated protein kinase 3 [K04371; EC 2.7.11.24]
  MAPK1 (108400663): mitogen-activated protein kinase 1 isoform X1 [K04371; EC 2.7.11.24]
  FOS (108402534): protein c-Fos [K04379]
  RAC1 (108407595): ras-related C3 botulinum toxin substrate 1 isoform X1 [K04392]
  NFATC1 (108385943): nuclear factor of activated T-cells, cytoplasmic 1 isoform X2 [K04446]
  JUN (108386817): transcription factor Jun [K04448]
  AKT2 (108390484): RAC-beta serine/threonine-protein kinase isoform X1 [K04456; EC 2.7.11.1]
  AKT3 (108393746): RAC-gamma serine/threonine-protein kinase isoform X2 [K04456; EC 2.7.11.1]
  AKT1 (108397433): RAC-alpha serine/threonine-protein kinase [K04456; EC 2.7.11.1]
  CHUK (108409586): inhibitor of nuclear factor kappa-B kinase subunit alpha isoform X1 [K04467; EC 2.7.11.10]
  NFKBIA (108402523): NF-kappa-B inhibitor alpha [K04734]
  RELA (108397005): transcription factor p65 isoform X1 [K04735]
  PTPN6 (108384835): tyrosine-protein phosphatase non-receptor type 6 isoform X3 [K05697; EC 3.1.3.48]
  VAV2 (108388194): guanine nucleotide exchange factor VAV2 isoform X1 [K05730]
  VAV3 (108394631): guanine nucleotide exchange factor VAV3 isoform X2 [K05730]
  VAV1 (108401794): proto-oncogene vav isoform X1 [K05730]
  LYN (108396202): tyrosine-protein kinase Lyn isoform X1 [K05854; EC 2.7.10.2]
  118968537: tyrosine-protein kinase Lyn [K05854; EC 2.7.10.2]
  SYK (108384766): tyrosine-protein kinase SYK isoform X1 [K05855; EC 2.7.10.2]
  PLCG2 (108400464): 1-phosphatidylinositol 4,5-bisphosphate phosphodiesterase gamma-2 isoform X1 [K05859; EC 3.1.4.11]
  NFKBIE (108407145): NF-kappa-B inhibitor epsilon [K05872]
  PPP3R2 (108386668): LOW QUALITY PROTEIN: calcineurin subunit B type 2 [K06268]
  PPP3R1 (108393727): calcineurin subunit B type 1 [K06268]
  CD19 (108385498): B-lymphocyte antigen CD19 isoform X1 [K06465]
  CD22 (108398966): B-cell receptor CD22 [K06467]
  CD72 (108408012): CD72 antigen [K06504]
  CD79A (108393425): CD79A antigen [K06506]
  CD79B (108401038): CD79B antigen [K06507]
  CD81 (108385265): CD81 antigen [K06508]
  108386624: leukocyte immunoglobulin-like receptor [K06512]
  108403805: leukocyte immunoglobulin-like receptor [K06512]
  140843038: leukocyte immunoglobulin-like receptor [K06512]
  140847225: leukocyte immunoglobulin-like receptor [K06512]
  IKBKB (108399795): inhibitor of nuclear factor kappa-B kinase subunit beta isoform X1 [K07209; EC 2.7.11.10]
  IKBKG (108400819): NF-kappa-B essential modulator isoform X1 [K07210]
  CARD11 (108403081): caspase recruitment domain-containing protein 11 isoform X1 [K07367]
  BCL10 (108403943): B-cell CLL/lymphoma 10 [K07368]
  MALT1 (108403095): mucosa-associated lymphoid tissue lymphoma translocation protein 1 isoform X1 [K07369; EC 3.4.22.-]
  BTK (108397835): tyrosine-protein kinase BTK [K07370; EC 2.7.10.2]
  BLNK (108406372): B-cell linker protein isoform X1 [K07371]
  KRAS (108395842): GTPase KRas isoform X1 [K07827]
  NRAS (108398047): GTPase NRas [K07828]
  RAC2 (108392664): ras-related C3 botulinum toxin substrate 2 isoform X1 [K07860]
  BLK (108402366): tyrosine-protein kinase Blk isoform X1 [K08890; EC 2.7.10.2]
  DAPP1 (108391687): dual adapter for phosphotyrosine and 3-phosphotyrosine and 3-phosphoinositide [K12229]
  PIK3AP1 (108399658): phosphoinositide 3-kinase adapter protein 1 [K12230]
  RASGRP3 (108387321): ras guanyl-releasing protein 3 isoform X1 [K12362]
  INPPL1 (108405095): phosphatidylinositol 3,4,5-trisphosphate 5-phosphatase 2 isoform X2 [K15909; EC 3.1.3.86]
  NFATC2 (108391749): nuclear factor of activated T-cells, cytoplasmic 2 isoform X1 [K17332]
  NFATC3 (108402601): nuclear factor of activated T-cells, cytoplasmic 3 isoform X1 [K17333]
  PRKCB (108385666): protein kinase C beta type isoform X1 [K19662; EC 2.7.11.13]

This pathway is B cell receptor signaling pathway - Manis javanica (Malayan pangolin).
KEGG pathway mjv04662
Class: Organismal Systems > Immune system

B cells are an important component of adaptive immunity. They produce and secrete millions of different antibody molecules, each of which recognizes a different (foreign) antigen. The B cell receptor (BCR) is an integral membrane protein complex that is composed of two immunoglobulin (Ig) heavy chains, two Ig light chains and two heterodimers of Ig-alpha and Ig-beta. After BCR ligation by antigen, three main protein tyrosine kinases (PTKs) -the SRC-family kinase LYN, SYK and the TEC-family kinase BTK- are activated. Phosphatidylinositol 3-kinase (PI3K) and phospholipase C-gamma 2 (PLC-gamma 2) are important downstream effectors of BCR signalling. This signalling ultimately results in the expression of immediate early genes that further activate the expression of other genes involved in B cell proliferation, differentiation and Ig production as well as other processes.
